AMP biosynthesis via de novo pathway in Brachybacterium muris UCD-AY4

Class: Purine metabolism. Proteins placed by automatic annotation (unreviewed entries).

Sub-pathway: AMP from IMP
Step 1 of 2: adenylosuccinate synthase (EC 6.3.4.4). Genes: purA (D641_0102610, A0A022KX16)
  IMP + L-aspartate + GTP = N(6)-(1,2-dicarboxyethyl)-AMP + GDP + phosphate + 2 H(+) [RHEA:15753]
Step 2 of 2: adenylosuccinate lyase (EC 4.3.2.2). Genes: D641_0100185 (A0A022L4U7)
  (2S)-2-[5-amino-1-(5-phospho-beta-D-ribosyl)imidazole-4-carboxamido]succinate = 5-amino-1-(5-phospho-beta-D-ribosyl)imidazole-4-carboxamide + fumarate [RHEA:23920]
  N(6)-(1,2-dicarboxyethyl)-AMP = fumarate + AMP [RHEA:16853]
